L-histidine biosynthesis in Pseudoselenomonas ruminis

Class: Amino-acid biosynthesis. Proteins placed by automatic annotation (unreviewed entries).

Sub-pathway: L-histidine from 5-phospho-alpha-D-ribose 1-diphosphate
Step 1 of 9: ATP phosphoribosyltransferase (EC 2.4.2.17). Genes: hisG (FZ040_01715, A0A5D6W927)
  1-(5-phospho-beta-D-ribosyl)-ATP + diphosphate = 5-phospho-alpha-D-ribose 1-diphosphate + ATP [RHEA:18473]
Step 3 of 9: phosphoribosyl-AMP cyclohydrolase (EC 3.5.4.19); phosphoribosyl-ATP diphosphatase (EC 3.6.1.31). Genes: hisI (FZ040_01750, A0A5D6WAE2)
  1-(5-phospho-beta-D-ribosyl)-5'-AMP + H2O = 1-(5-phospho-beta-D-ribosyl)-5-[(5-phospho-beta-D-ribosylamino)methylideneamino]imidazole-4-carboxamide [RHEA:20049]
  1-(5-phospho-beta-D-ribosyl)-ATP + H2O = 1-(5-phospho-beta-D-ribosyl)-5'-AMP + diphosphate + H(+) [RHEA:22828]
Step 4 of 9: 1-(5-phosphoribosyl)-5-[(5-phosphoribosylamino)methylideneamino]imidazole-4-carboxamide isomerase (EC 5.3.1.16). Genes: hisA (FZ040_01740, A0A5D6WD71)
  1-(5-phospho-beta-D-ribosyl)-5-[(5-phospho-beta-D-ribosylamino)methylideneamino]imidazole-4-carboxamide = 5-[(5-phospho-1-deoxy-D-ribulos-1-ylimino)methylamino]-1-(5-phospho-beta-D-ribosyl)imidazole-4-carboxamide [RHEA:15469]
Step 5 of 9: imidazole glycerol-phosphate synthase (EC 4.3.2.10). Genes: hisF (FZ040_01745, A0A5D6WCN6)
  5-[(5-phospho-1-deoxy-D-ribulos-1-ylimino)methylamino]-1-(5-phospho-beta-D-ribosyl)imidazole-4-carboxamide + L-glutamine = D-erythro-1-(imidazol-4-yl)glycerol 3-phosphate + 5-amino-1-(5-phospho-beta-D-ribosyl)imidazole-4-carboxamide + L-glutamate + H(+) [RHEA:24793]
Step 5 of 9: imidazole glycerol-phosphate synthase (EC 4.3.2.10); glutaminase (EC 3.5.1.2). Genes: hisH (FZ040_01735, A0A5D6WA33)
  5-[(5-phospho-1-deoxy-D-ribulos-1-ylimino)methylamino]-1-(5-phospho-beta-D-ribosyl)imidazole-4-carboxamide + L-glutamine = D-erythro-1-(imidazol-4-yl)glycerol 3-phosphate + 5-amino-1-(5-phospho-beta-D-ribosyl)imidazole-4-carboxamide + L-glutamate + H(+) [RHEA:24793]
  L-glutamine + H2O = L-glutamate + NH4(+) [RHEA:15889]
Step 6 of 9: imidazoleglycerol-phosphate dehydratase (EC 4.2.1.19). Genes: hisB (FZ040_01730, A0A5D6WA47)
  D-erythro-1-(imidazol-4-yl)glycerol 3-phosphate = 3-(imidazol-4-yl)-2-oxopropyl phosphate + H2O [RHEA:11040]
Step 7 of 9: histidinol-phosphate transaminase (EC 2.6.1.9). Genes: hisC (FZ040_01725, A0A5D6WCS5)
  L-histidinol phosphate + 2-oxoglutarate = 3-(imidazol-4-yl)-2-oxopropyl phosphate + L-glutamate [RHEA:23744]
Step 8 of 9: histidinol-phosphatase (EC 3.1.3.15). Genes: FZ040_02885 (A0A5D6W931), FZ040_04220 (A0A5D6WAC2), FZ040_04375 (A0A5D6WAF2)
  L-histidinol phosphate + H2O = L-histidinol + phosphate [RHEA:14465]
Step 9 of 9: histidinol dehydrogenase (EC 1.1.1.23). Genes: hisD (FZ040_01720, A0A5D6WE44)
  L-histidinol + 2 NAD(+) + H2O = L-histidine + 2 NADH + 3 H(+) [RHEA:20641]

Not placed at a step:
Other members. Genes: hisZ (FZ040_01705, A0A5D6W8G8)
